Organism: Agrococcus jejuensis. Proteins placed by automatic annotation (unreviewed entries).

Member: N-acetylmuramic acid 6-phosphate etherase (EC 4.2.1.126). Genes: murQ (SAMN04489720_0897, A0A1G8BCQ7)
  N-acetyl-D-muramate 6-phosphate + H2O = N-acetyl-D-glucosamine 6-phosphate + (R)-lactate [RHEA:26410]

Pathway: N-acetylmuramate degradation (amino-sugar metabolism) in Agrococcus jejuensis.
